A KEGG organism pathway
Organism: Listeria welshimeri (Prokaryotes > Bacteria > Bacilli > Listeria)
The steps and any description are KEGG's general ones. This genome's genes are matched to them by orthology.

## Reaction sequence 1 (genes listed for only part of it)
(1) D-Galactose <=> alpha-D-Galactose (R10619, EC 5.1.3.3). Catalysed by aldose 1-epimerase: mro (lwe2424).
(2) alpha-D-Galactose => alpha-D-Galactose 1-phosphate. Reaction R01092. No gene is listed for this step.
(3) alpha-D-Galactose 1-phosphate + UDP-glucose <=> UDP-alpha-D-galactose + D-Glucose 1-phosphate. Reaction R00955. No gene is listed for this step.
(4) UDP-alpha-D-galactose <=> UDP-glucose. UDP-glucose <=> UDP-alpha-D-galactose (R00291, EC 5.1.3.2). Catalysed by UDP-glucose 4-epimerase: galE (lwe2425).

## Further reactions
- D-Tagatose 6-phosphate <=> D-Tagatose 1,6-bisphosphate. D-Tagatose 6-phosphate + ATP <=> D-Tagatose 1,6-bisphosphate + ADP (R03236, EC 2.7.1.11). Catalysed by 6-phosphofructokinase 1: pfk (lwe1584).
- D-Tagatose 1,6-bisphosphate <=> Glycerone phosphate + D-Glyceraldehyde 3-phosphate (R01069, EC 4.1.2.40). Catalysed by tagatose 1,6-diphosphate aldolase: lacD (lwe0500), lacD (lwe0801).
- D-Tagatose 6-phosphate <=> D-Tagatose 1,6-bisphosphate. CTP + D-Tagatose 6-phosphate <=> CDP + D-Tagatose 1,6-bisphosphate (R03237, EC 2.7.1.11). Catalysed by 6-phosphofructokinase 1: pfk.
- D-Tagatose 6-phosphate <=> D-Tagatose 1,6-bisphosphate. UTP + D-Tagatose 6-phosphate <=> UDP + D-Tagatose 1,6-bisphosphate (R03238, EC 2.7.1.11). Catalysed by 6-phosphofructokinase 1: pfk.
- D-Tagatose 6-phosphate <=> D-Tagatose 1,6-bisphosphate. ITP + D-Tagatose 6-phosphate <=> IDP + D-Tagatose 1,6-bisphosphate (R03239, EC 2.7.1.11). Catalysed by 6-phosphofructokinase 1: pfk.
- Galactitol => Galactitol 1-phosphate. Galactitol + Protein N(pi)-phospho-L-histidine <=> Galactitol 1-phosphate + Protein histidine (R05570, EC 2.7.1.200). Catalysed by galactitol PTS system EIIA component: lwe2616, lwe2119, lwe0346; galactitol PTS system EIIB component: lwe2615, lwe2118, lwe0348; galactitol PTS system EIIC component: lwe2614, lwe0349, lwe2117.
- alpha-D-Glucose <=> alpha-D-Glucose 6-phosphate. ATP + alpha-D-Glucose <=> ADP + alpha-D-Glucose 6-phosphate (R01786, EC 2.7.1.2). Catalysed by glucokinase: glcK (lwe1354).
- Sucrose => D-Glucose + D-Fructose. Sucrose + H2O <=> D-Fructose + D-Glucose (R00801, EC 3.2.1.10). Catalysed by oligo-1,6-glucosidase: malL (lwe0225).
- D-Glucose 1-phosphate <=> UDP-glucose. UTP + D-Glucose 1-phosphate <=> Diphosphate + UDP-glucose (R00289, EC 2.7.7.9). Catalysed by UTP--glucose-1-phosphate uridylyltransferase: galU (lwe1059).
- D-Glucose 1-phosphate <=> alpha-D-Glucose 6-phosphate (R00959, EC 5.4.2.2). Catalysed by phosphoglucomutase: lwe2423.

The pathway described above: Galactose metabolism - Listeria welshimeri
KEGG pathway lwe00052
Class: Metabolism > Carbohydrate metabolism
